One subsystem of Gut microbiome atlas model msp_1083, a genome-scale metabolic model of unclassified Alistipes (metagenomic species pangenome msp_1083): 17 reactions.
The model file names no subsystems; reactions are grouped by the subsystem or pathway that their identifiers have in BiGG, VMH, KEGG or MetaCyc, so a group may be only a fragment of its pathway.

- 2 NAD + CoA + Mevalonic acid <-> 2 NADH + 2 H+ + HMG-CoA in the cytosol. (R)-Mevalonate:NAD+ oxidoreductase (CoA-acetylating) (EC 1.1.1.88), no gene assigned.
- ATP + Mevalonic acid -> ADP + 5-phosphomevalonate in the cytosol. ATP:(R)-mevalonate 5-phosphotransferase (EC 2.7.1.36), no gene assigned.
- ATP + 5-phosphomevalonate <-> ADP + 5-diphosphomevalonate in the cytosol. ATP:(R)-5-phosphomevalonate phosphotransferase (EC 2.7.4.2), no gene assigned.
- ATP + 5-diphosphomevalonate -> ADP + Phosphate + CO2 + Isopentenyldiphosphate in the cytosol. ATP:(R)-5-diphosphomevalonate carboxy-lyase (dehydrating) (EC 4.1.1.33), no gene assigned.
- Isopentenyldiphosphate <-> DMAPP in the cytosol. Isopentenyl-diphosphate delta3-delta2-isomerase (EC 5.3.3.2), no gene assigned.
- Isopentenyldiphosphate + DMAPP -> PPi + Geranyldiphosphate in the cytosol. Dimethylallyl-diphosphate:isopentenyl-diphosphate (EC 2.5.1.1, 2.5.1.10, 2.5.1.29), no gene assigned.
- Isopentenyldiphosphate + Geranyldiphosphate -> PPi + Farnesyldiphosphate in the cytosol. Geranyl-diphosphate:isopentenyl-diphosphate geranyltrans-transferase (EC 2.5.1.1, 2.5.1.10, 2.5.1.29), no gene assigned.
- Isopentenyldiphosphate + Farnesyldiphosphate -> PPi + Geranylgeranyl diphosphate in the cytosol. trans,trans-Farnesyl-diphosphate:isopentenyl-diphosphate (EC 2.5.1.29), no gene assigned.
- 7 Isopentenyldiphosphate + Farnesyldiphosphate -> 7 PPi + all trans Decaprenyl diphosphate in the cytosol. decaprenyl synthase (EC 2.5.1.91), no gene assigned.
- 7 Isopentenyldiphosphate + trans,trans,cis-Geranylgeranyl diphosphate -> 7 PPi + Bactoprenyl diphosphate in the cytosol. di-trans,poly-cis-Decaprenyl-diphosphate:isopentenyl-diphosphate (EC 2.5.1.31), no gene assigned.
- CTP + 2-C-methyl-D-erythritol4-phosphate <-> PPi + 4--cytidine5-diphospho-2-C-methyl-D-erythritol in the cytosol. CTP: 2-C-Methyl-D-erythritol 4-phosphate cytidylyltransferase (EC 2.7.7.60), no gene assigned.
- ATP + 4--cytidine5-diphospho-2-C-methyl-D-erythritol <-> ADP + 2-phospho-4--cytidine5-diphospho-2-C-methyl-D-erythritol in the cytosol. ATP: 4-(Cytidine 5'-diphospho)-2-C-methyl-D-erythritol (EC 2.7.1.148), no gene assigned.
- CMP + 2-C-methyl-D-erythritol2-4-cyclodiphosphate -> 2-phospho-4--cytidine5-diphospho-2-C-methyl-D-erythritol in the cytosol. 2-Phospho-4-(cytidine 5'-diphospho)-2-C-methyl-D-erythritol (EC 4.6.1.12), no gene assigned.
- NADP + 2-C-methyl-D-erythritol4-phosphate <-> NADPH + H+ + 1-deoxy-D-xylulose5-phosphate in the cytosol. 1-Deoxy-D-xylulose-5-phosphate isomeroreductase (EC 1.1.1.267), no gene assigned.
- 2-C-methyl-D-erythritol2-4-cyclodiphosphate + 2 Reducedferredoxin <-> H2O + 1-Hydroxy-2-methyl-2-butenyl 4-diphosphate + 2 Oxidizedferredoxin in the cytosol. (E)-4-hydroxy-3-methylbut-2-en-1-yl-diphosphate:oxidized ferredoxinoxidoreductase (hydrating) (EC 1.17.7.1), no gene assigned.
- NADPH + H+ + 1-Hydroxy-2-methyl-2-butenyl 4-diphosphate -> H2O + NADP + Isopentenyldiphosphate in the cytosol. isopentenyl-diphosphate:NAD(P)+ oxidoreductase (EC 1.17.1.2), no gene assigned.
- NADH + H+ + 1-Hydroxy-2-methyl-2-butenyl 4-diphosphate -> H2O + NAD + DMAPP in the cytosol. 1-hydroxy-2-methyl-2-(E)-butenyl 4-diphosphate reductase (dmpp) (EC 1.17.1.2), no gene assigned.

Subsystem: Terpenoid backbone biosynthesis